Coenzyme A biosynthesis in Methanococcoides methylutens MM1

Class: Cofactor biosynthesis. Proteins placed by automatic annotation (unreviewed entries).

Sub-pathway: CoA from (R)-pantothenate
Step 3 of 5: phosphopantothenoylcysteine decarboxylase (EC 4.1.1.36); phosphopantothenate--cysteine ligase (CTP) (EC 6.3.2.5). Genes: coaBC (MCMEM_1655, A0A0E3SSV4)
  N-[(R)-4-phosphopantothenoyl]-L-cysteine + H(+) = (R)-4'-phosphopantetheine + CO2 [RHEA:16793]
  (R)-4'-phosphopantothenate + L-cysteine + CTP = N-[(R)-4-phosphopantothenoyl]-L-cysteine + CMP + diphosphate + H(+) [RHEA:19397]
Step 4 of 5: pantetheine-phosphate adenylyltransferase (EC 2.7.7.3). Genes: coaD (MCMEM_0251, A0A0E3WZH9)
  (R)-4'-phosphopantetheine + ATP + H(+) = 3'-dephospho-CoA + diphosphate [RHEA:19801]

Not placed at a step:
Member: aspartate 1-decarboxylase (EC 4.1.1.11); tyrosine decarboxylase (EC 4.1.1.25). Genes: mfnA (MCMEM_2203, A0A0E3SSQ8)
  L-aspartate + H(+) = beta-alanine + CO2 [RHEA:19497]
  L-tyrosine + H(+) = tyramine + CO2 [RHEA:14345]
Member: 4-phosphopantoate--beta-alanine ligase (EC 6.3.2.36). Genes: MCMEM_1652 (A0A0E3X0H4)
  (R)-4-phosphopantoate + beta-alanine + ATP = (R)-4'-phosphopantothenate + AMP + diphosphate + H(+) [RHEA:27930]
Member: pantoate kinase (EC 2.7.1.169). Genes: MCMEM_1654 (A0A0E3ST49)
  (R)-pantoate + ATP = (R)-4-phosphopantoate + ADP + H(+) [RHEA:28246]
Member: GTP-dependent dephospho-CoA kinase (EC 2.7.1.237). Genes: MCMEM_0431 (A0A0E3X0P1)
  3'-dephospho-CoA + GTP = GDP + CoA + H(+) [RHEA:61156]
